Histidine metabolism in Mycobacterium parascrofulaceum ATCC BAA 614
Subsystem of EMBL GEMs Mycobacterium parascrofulaceum ATCC BAA 614, a genome-scale metabolic model of Mycobacterium parascrofulaceum ATCC BAA 614. It holds 11 reactions and 12 genes.
The model file names no subsystems; reactions are grouped by the subsystem or pathway that their identifiers have in BiGG, VMH, KEGG or MetaCyc, so a group may be only a fragment of its pathway.

- Allantoate + H2O <-> (-)-Ureidoglycolate + Urea in the cytosol. Allantoate amidinohydrolase  reversible (EC 3.5.3.4), no gene assigned.
- ATP + Alpha-D-Ribose 5-phosphate <-> AMP + H+ + 5-Phospho-alpha-D-ribose 1-diphosphate in the cytosol. Phosphoribosylpyrophosphate synthetase (EC 2.7.6.1), encoded by WP_007168931.1.
- ATP + 5-Phospho-alpha-D-ribose 1-diphosphate -> Diphosphate + 1-(5-Phosphoribosyl)-ATP in the cytosol. ATP phosphoribosyltransferase (EC 2.4.2.17), encoded by WP_040623402.1.
- H2O + 1-(5-Phosphoribosyl)-ATP -> H+ + Diphosphate + 1-(5-Phosphoribosyl)-AMP in the cytosol. Phosphoribosyl-ATP pyrophosphatase (EC 3.6.1.31), encoded by WP_007170383.1.
- H2O + 1-(5-Phosphoribosyl)-AMP -> 1-(5-Phosphoribosyl)-5-[(5-phosphoribosylamino)methylideneamino]imidazole-4-carboxamide in the cytosol. Phosphoribosyl-AMP cyclohydrolase (EC 3.5.4.19), encoded by WP_007169684.1.
- 1-(5-Phosphoribosyl)-5-[(5-phosphoribosylamino)methylideneamino]imidazole-4-carboxamide <-> 5-[(5-phospho-1-deoxyribulos-1-ylamino)methylideneamino]-1-(5-phosphoribosyl)imidazole-4-carboxamide in the cytosol. 1-(5-phosphoribosyl)-5-[(5-phosphoribosylamino)methylideneamino)imidazole-4-carboxamide isomerase (EC 5.3.1.16), encoded by WP_007169681.1.
- L-Glutamine + 5-[(5-phospho-1-deoxyribulos-1-ylamino)methylideneamino]-1-(5-phosphoribosyl)imidazole-4-carboxamide -> 5-Amino-1-(5-Phospho-D-ribosyl)imidazole-4-carboxamide + D-erythro-1-(Imidazol-4-yl)glycerol 3-phosphate + L-Glutamate + H+ in the cytosol. Imidazole-glycerol-3-phosphate synthase (EC 4.1.3.-), encoded by WP_007169683.1.
- D-erythro-1-(Imidazol-4-yl)glycerol 3-phosphate -> H2O + 3-(Imidazol-4-yl)-2-oxopropyl phosphate in the cytosol. Imidazoleglycerol-phosphate dehydratase (EC 4.2.1.19), encoded by WP_007169679.1.
- L-Glutamate + 3-(Imidazol-4-yl)-2-oxopropyl phosphate -> 2-Oxoglutarate + L-Histidinol phosphate in the cytosol. Histidinol-phosphate transaminase (EC 2.6.1.9), encoded by WP_007166787.1 or WP_007169678.1 or WP_007170875.1.
- H2O + L-Histidinol phosphate -> L-Histidinol + Phosphate in the cytosol. Histidinol-phosphatase (EC 3.1.3.15), encoded by WP_007168329.1.
- H2O + L-Histidinol + 2 NAD+ -> 3 H+ + L-Histidine + 2 NADH in the cytosol. Histidinol dehydrogenase (EC 1.1.1.23), encoded by WP_007169677.1.

Genes: WP_040623402.1, WP_007169677.1, WP_007168329.1, WP_007166787.1, WP_007169678.1, WP_007170875.1, WP_007169683.1, WP_007169679.1, WP_007169684.1, WP_007170383.1, WP_007169681.1, WP_007168931.1